Organism: Celeribacter halophilus. Proteins placed by automatic annotation (unreviewed entries).

Other members. Genes: efp (SAMN04488138_101109, A0A1I3MQW6)

Pathway: polypeptide chain elongation (protein biosynthesis) in Celeribacter halophilus.
